A KEGG organism pathway
Organism: Rhodococcus triatomae (Prokaryotes > Bacteria > Actinomycetota > Rhodococcus)
Projected from a reference pathway through KEGG orthologs, so not all of it need apply to this organism.

[Reactions]
Chloroacetaldehyde => Chloroacetic acid. Chloroacetaldehyde + NAD+ + H2O <=> Chloroacetic acid + NADH + H+ (R05286, EC 1.2.1.3). Catalysed by aldehyde dehydrogenase (NAD+): G4H71_12775.
trans-3-Chloro-2-propene-1-ol => trans-3-Chloroallyl aldehyde. trans-3-Chloro-2-propene-1-ol + NAD+ <=> trans-3-Chloroallyl aldehyde + NADH + H+ (R05233, EC 1.1.1.1). Catalysed by S-(hydroxymethyl)glutathione dehydrogenase / alcohol dehydrogenase: G4H71_01340; alcohol dehydrogenase, propanol-preferring: G4H71_08835, adhP (G4H71_10195), G4H71_22140.
trans-3-Chloroallyl aldehyde => trans-3-Chloroacrylic acid. trans-3-Chloroallyl aldehyde + H2O <=> trans-3-Chloroacrylic acid + 2 H+ (R05237, EC 1.2.1.3). Catalysed by aldehyde dehydrogenase (NAD+): G4H71_12775.
cis-3-Chloro-2-propene-1-ol => cis-3-Chloroallyl aldehyde. cis-3-Chloro-2-propene-1-ol + NAD+ <=> cis-3-Chloroallyl aldehyde + NADH + H+ (R05234, EC 1.1.1.1). Catalysed by S-(hydroxymethyl)glutathione dehydrogenase / alcohol dehydrogenase: G4H71_01340; alcohol dehydrogenase, propanol-preferring: G4H71_08835, adhP, G4H71_22140.
cis-3-Chloroallyl aldehyde => cis-3-Chloroacrylic acid. cis-3-Chloroallyl aldehyde + H2O <=> cis-3-Chloroacrylic acid + 2 H+ (R05238, EC 1.2.1.3). Catalysed by aldehyde dehydrogenase (NAD+): G4H71_12775.

Name of this pathway: Chloroalkane and chloroalkene degradation - Rhodococcus triatomae
KEGG pathway rtm00625
Class: Metabolism > Xenobiotics biodegradation and metabolism
